Organism: Paraburkholderia diazotrophica. Proteins placed by automatic annotation (unreviewed entries).

Member: 3-deoxy-8-phosphooctulonate synthase (EC 2.5.1.55). Genes: kdsA (SAMN05192539_1005265, A0A1H6UZF1)
  D-arabinose 5-phosphate + phosphoenolpyruvate + H2O = 3-deoxy-alpha-D-manno-2-octulosonate-8-phosphate + phosphate [RHEA:14053]

Pathway: lipopolysaccharide biosynthesis (bacterial outer membrane biogenesis) in Paraburkholderia diazotrophica.
